Organism: Spirodela polyrhiza
Source: MapMan bin assignment (PLAZA 5.0)

Genes assigned to this bin (1):
- Spipo9G0000600

MapMan bin: Multi-process regulation > circadian clock system > morning element regulation > repression factor (TZP)
Identifier: 27.1.5.4
Parent bin: Multi-process regulation > circadian clock system > morning element regulation
